Adenosylcobalamin biosynthesis in Haloplanus aerogenes

Class: Cofactor biosynthesis. Proteins placed by automatic annotation (unreviewed entries).

Sub-pathway: cob(II)yrinate a,c-diamide from sirohydrochlorin (anaerobic route)
Step 10 of 10: cobyrinate a,c-diamide synthase (glutamine-hydrolyzing) (EC 6.3.5.11). Genes: cbiA (DU502_02505, A0A3M0DQZ9)
  cob(II)yrinate + 2 L-glutamine + 2 ATP + 2 H2O = cob(II)yrinate a,c diamide + 2 L-glutamate + 2 ADP + 2 phosphate + 2 H(+) [RHEA:26289]

Sub-pathway: adenosylcobalamin from cob(II)yrinate a,c-diamide
Step 7 of 7: adenosylcobinamide-GDP ribazoletransferase (EC 2.7.8.26). Genes: cobS (DU502_03905, A0A3G8QSA9)
  alpha-ribazole 5'-phosphate + adenosylcob(III)inamide-GDP = adenosylcob(III)alamin 5'-phosphate + GMP + H(+) [RHEA:23560]
  alpha-ribazole + adenosylcob(III)inamide-GDP = adenosylcob(III)alamin + GMP + H(+) [RHEA:16049]

Not placed at a step:
Other members. Genes: cobQ (DU502_03870, A0A3M0DPW4), cobD (DU502_03910, A0A3M0DQB5)
